4-aminobutanoate degradation in Eremomyces bilateralis CBS 781.70

Class: Amino-acid degradation. Proteins placed by automatic annotation (unreviewed entries).

Member: succinate-semialdehyde dehydrogenase (NAD(+)) (EC 1.2.1.24); succinate-semialdehyde dehydrogenase [NAD(P)(+)] (EC 1.2.1.16); succinate-semialdehyde dehydrogenase (NADP(+)) (EC 1.2.1.79). Genes: P152DRAFT_453457 (A0A6G1GFH6)
  succinate semialdehyde + NAD(+) + H2O = succinate + NADH + 2 H(+) [RHEA:13217]
  succinate semialdehyde + NADP(+) + H2O = succinate + NADPH + 2 H(+) [RHEA:13213]
